Organism: Paramuricea clavata. Proteins placed by automatic annotation (unreviewed entries).

Sub-pathway: dTMP from thymine
Step 1 of 2: thymidine phosphorylase (EC 2.4.2.4); pyrimidine-nucleoside phosphorylase (EC 2.4.2.2). Genes: PACLA_8A016727 (A0A7D9IEZ9)
  thymidine + phosphate = 2-deoxy-alpha-D-ribose 1-phosphate + thymine [RHEA:16037]

Pathway: dTMP biosynthesis via salvage pathway (pyrimidine metabolism) in Paramuricea clavata.
